EMBL GEMs Ketogulonicigenium robustum SPU B003: Pentose phosphate pathway
Organism: Ketogulonicigenium robustum SPU B003
12 reactions and 11 genes.
The model file names no subsystems; reactions are grouped by the subsystem or pathway that their identifiers have in BiGG, VMH, KEGG or MetaCyc, so a group may be only a fragment of its pathway.

reaction | equation | compartment | EC | gene rule | PMID
G6PDH2r: Glucose 6-phosphate dehydrogenase | D-Glucose 6-phosphate + NADP+ <-> 6-phospho-D-glucono-1,5-lactone + H+ + NADPH | cytosol | 1.1.1.49 | WP_085786210.1 | -
PGL: 6-phosphogluconolactonase | 6-phospho-D-glucono-1,5-lactone + H2O -> 6-Phospho-D-gluconate + H+ | cytosol | 3.1.1.31 | WP_085786209.1 or WP_085786715.1 | -
EDD: 6-phosphogluconate dehydratase | 6-Phospho-D-gluconate -> 2-Dehydro-3-deoxy-D-gluconate 6-phosphate + H2O | cytosol | 4.2.1.12 | WP_085787459.1 | -
EDA: 2-dehydro-3-deoxy-phosphogluconate aldolase | 2-Dehydro-3-deoxy-D-gluconate 6-phosphate -> Glyceraldehyde 3-phosphate + Pyruvate | cytosol | 4.1.2.55 | WP_085787458.1 | -
TALA: Transaldolase | Glyceraldehyde 3-phosphate + Sedoheptulose 7-phosphate <-> D-Erythrose 4-phosphate + D-Fructose 6-phosphate | cytosol | 2.2.1.2 | WP_085786317.1 | -
TKT2: Transketolase | D-Erythrose 4-phosphate + D-Xylulose 5-phosphate <-> D-Fructose 6-phosphate + Glyceraldehyde 3-phosphate | cytosol | 2.2.1.1 | WP_085787333.1 | -
TKT1: Transketolase | Alpha-D-Ribose 5-phosphate + D-Xylulose 5-phosphate <-> Glyceraldehyde 3-phosphate + Sedoheptulose 7-phosphate | cytosol | 2.2.1.1 | WP_085787333.1 | -
GND: Phosphogluconate dehydrogenase | 6-Phospho-D-gluconate + NADP+ -> CO2 + NADPH + D-Ribulose 5-phosphate | cytosol | 1.1.1.44 | WP_085785597.1 | -
RPE: Ribulose 5-phosphate 3-epimerase | D-Ribulose 5-phosphate <-> D-Xylulose 5-phosphate | cytosol | 5.1.3.1 | WP_085787005.1 | -
RPI: Ribose-5-phosphate isomerase | Alpha-D-Ribose 5-phosphate <-> D-Ribulose 5-phosphate | cytosol | 5.3.1.6 | WP_085785590.1 | -
G6PI: Glucose 6 phosphate isomerase | D-Glucose 6-phosphate <-> Beta D glucose 6 phosphate | cytosol | 5.3.1.9 | WP_085786208.1 | -
G6PBDH: Beta-D-Glucose-6-phosphate NADP+ 1-oxoreductase | NADP+ + Beta D glucose 6 phosphate -> 6-phospho-D-glucono-1,5-lactone + H+ + NADPH | cytosol | 1.1.1.49 | WP_085786210.1 | -

Genes: WP_085787458.1, WP_085787459.1, WP_085786210.1, WP_085786208.1, WP_085785597.1, WP_085786209.1, WP_085786715.1, WP_085787005.1, WP_085785590.1, WP_085786317.1, WP_085787333.1